Valine, leucine and isoleucine biosynthesis - Selenomonas sp. oral taxon 920
KEGG pathway selt00290
Organism: Selenomonas sp. oral taxon 920 (Prokaryotes > Bacteria > other Bacillota > Selenomonas)
Projected from a reference pathway through KEGG orthologs, so not all of it need apply to this organism.
Class: Metabolism > Amino acid metabolism

[Valine/isoleucine biosynthesis, pyruvate => valine / 2-oxobutanoate => isoleucine (module M00019, complete in this genome)]
1) Pyruvate => (S)-2-Acetolactate. (S)-2-Acetolactate + CO2 <=> 2 Pyruvate (R00226, EC 2.2.1.6). Catalysed by acetolactate synthase I/II/III large subunit: BCS37_01965, BCS37_08345, BCS37_10040; acetolactate synthase I/III small subunit: BCS37_08340, BCS37_09315.
2) (S)-2-Acetolactate <=> 3-Hydroxy-3-methyl-2-oxobutanoic acid (R05071, EC 1.1.1.86). Catalysed by ketol-acid reductoisomerase: BCS37_09310.
3) 3-Hydroxy-3-methyl-2-oxobutanoic acid <=> (R)-2,3-Dihydroxy-3-methylbutanoate. (R)-2,3-Dihydroxy-3-methylbutanoate + NADP+ <=> 3-Hydroxy-3-methyl-2-oxobutanoic acid + NADPH + H+ (R04440, EC 1.1.1.86). Catalysed by ketol-acid reductoisomerase: BCS37_09310.
Alternative to steps 2-3: (S)-2-Acetolactate => (R)-2,3-Dihydroxy-3-methylbutanoate. (R)-2,3-Dihydroxy-3-methylbutanoate + NADP+ <=> (S)-2-Acetolactate + NADPH + H+ (R04439, EC 1.1.1.86). Catalysed by ketol-acid reductoisomerase: BCS37_09310.
4) (R)-2,3-Dihydroxy-3-methylbutanoate => 3-Methyl-2-oxobutanoic acid. (R)-2,3-Dihydroxy-3-methylbutanoate <=> 3-Methyl-2-oxobutanoic acid + H2O (R04441, EC 4.2.1.9). Catalysed by dihydroxy-acid dehydratase: BCS37_05265.
5) 3-Methyl-2-oxobutanoic acid => L-Valine. L-Valine + 2-Oxoglutarate <=> 3-Methyl-2-oxobutanoic acid + L-Glutamate (R01214, EC 2.6.1.42). Catalysed by branched-chain amino acid aminotransferase: BCS37_08685.
6) New starting compound: 2-Oxobutanoate => (S)-2-Aceto-2-hydroxybutanoate. Pyruvate + 2-Oxobutanoate <=> (S)-2-Aceto-2-hydroxybutanoate + CO2 (R08648, EC 2.2.1.6). Catalysed by acetolactate synthase I/II/III large subunit: BCS37_01965, BCS37_08345, BCS37_10040; acetolactate synthase I/III small subunit: BCS37_08340, BCS37_09315.
7) (S)-2-Aceto-2-hydroxybutanoate <=> (R)-3-Hydroxy-3-methyl-2-oxopentanoate (R05069, EC 1.1.1.86). Catalysed by ketol-acid reductoisomerase: BCS37_09310.
8) (R)-3-Hydroxy-3-methyl-2-oxopentanoate <=> (R)-2,3-Dihydroxy-3-methylpentanoate. (R)-2,3-Dihydroxy-3-methylpentanoate + NADP+ <=> (R)-3-Hydroxy-3-methyl-2-oxopentanoate + NADPH + H+ (R05068, EC 1.1.1.86). Catalysed by ketol-acid reductoisomerase: BCS37_09310.
9) (R)-2,3-Dihydroxy-3-methylpentanoate => (S)-3-Methyl-2-oxopentanoic acid. (R)-2,3-Dihydroxy-3-methylpentanoate <=> (S)-3-Methyl-2-oxopentanoic acid + H2O (R05070, EC 4.2.1.9). Catalysed by dihydroxy-acid dehydratase: BCS37_05265.
10) (S)-3-Methyl-2-oxopentanoic acid => L-Isoleucine. L-Isoleucine + 2-Oxoglutarate <=> (S)-3-Methyl-2-oxopentanoic acid + L-Glutamate (R02199, EC 2.6.1.42). Catalysed by branched-chain amino acid aminotransferase: BCS37_08685.

[Leucine biosynthesis, 2-oxoisovalerate => 2-oxoisocaproate (module M00432, complete in this genome)]
1) 3-Methyl-2-oxobutanoic acid + Acetyl-CoA => alpha-Isopropylmalate. alpha-Isopropylmalate + CoA <=> Acetyl-CoA + 3-Methyl-2-oxobutanoic acid + H2O (R01213, EC 2.3.3.13). Catalysed by 2-isopropylmalate synthase: BCS37_04065.
2) alpha-Isopropylmalate <=> (2R,3S)-3-Isopropylmalate. alpha-Isopropylmalate <=> 2-Isopropylmaleate + H2O (R03968, EC 4.2.1.33). Catalysed by 3-isopropylmalate/(R)-2-methylmalate dehydratase large subunit: BCS37_09305; 3-isopropylmalate/(R)-2-methylmalate dehydratase small subunit: leuD (BCS37_09300). Then: (2R,3S)-3-Isopropylmalate <=> 2-Isopropylmaleate + H2O (R04001, EC 4.2.1.33). Catalysed by 3-isopropylmalate/(R)-2-methylmalate dehydratase large subunit: BCS37_09305; 3-isopropylmalate/(R)-2-methylmalate dehydratase small subunit: leuD.
3) (2R,3S)-3-Isopropylmalate => 4-Methyl-2-oxopentanoate. (2R,3S)-3-Isopropylmalate + NAD+ <=> (2S)-2-Isopropyl-3-oxosuccinate + NADH + H+ (R04426, EC 1.1.1.85). Catalysed by 3-isopropylmalate dehydrogenase: BCS37_09295. Then: 4-Methyl-2-oxopentanoate + CO2 <=> (2S)-2-Isopropyl-3-oxosuccinate (R01652). Non-enzymatic.

[Isoleucine biosynthesis, pyruvate => 2-oxobutanoate (module M00535, partly present)]
1) Pyruvate => (R)-2-Methylmalate. Reaction R07399. No gene is listed for this step.
2) (R)-2-Methylmalate => 2-Methylmaleate. (R)-2-Methylmalate <=> 2-Methylmaleate + H2O (R03896, EC 4.2.1.35). Catalysed by 3-isopropylmalate/(R)-2-methylmalate dehydratase large subunit: BCS37_09305; 3-isopropylmalate/(R)-2-methylmalate dehydratase small subunit: leuD.
3) 2-Methylmaleate => D-erythro-3-Methylmalate. 2-Methylmaleate + H2O <=> D-erythro-3-Methylmalate (R03898, EC 4.2.1.35). Catalysed by 3-isopropylmalate/(R)-2-methylmalate dehydratase large subunit: BCS37_09305; 3-isopropylmalate/(R)-2-methylmalate dehydratase small subunit: leuD.
4) D-erythro-3-Methylmalate => 2-Oxobutanoate. 2-Oxobutanoate + CO2 + NADH + H+ <=> D-erythro-3-Methylmalate + NAD+ (R00994, EC 1.1.1.85). Catalysed by 3-isopropylmalate dehydrogenase: BCS37_09295.

[Further reactions]
L-Threonine => 2-Oxobutanoate. L-Threonine <=> 2-Oxobutanoate + Ammonia (R00996, EC 4.3.1.19). Catalysed by threonine dehydratase: BCS37_04695.
L-Leucine <=> 4-Methyl-2-oxopentanoate. L-Leucine + 2-Oxoglutarate <=> 4-Methyl-2-oxopentanoate + L-Glutamate (R01090, EC 2.6.1.42). Catalysed by branched-chain amino acid aminotransferase: BCS37_08685.

[Compounds on the reference map, across all species]
Pyruvate; Acetyl-CoA; 2-Oxobutanoate; L-Leucine; 3-Methyl-2-oxobutanoic acid; L-Valine; L-Threonine; 4-Methyl-2-oxopentanoate; L-Isoleucine; (S)-3-Methyl-2-oxopentanoic acid; 2-Methylmaleate; alpha-Isopropylmalate; (R)-2-Methylmalate; 2-Isopropylmaleate; 3-Hydroxy-3-methyl-2-oxobutanoic acid; (2S)-2-Isopropyl-3-oxosuccinate; (R)-2,3-Dihydroxy-3-methylbutanoate; (2R,3S)-3-Isopropylmalate; (S)-2-Aceto-2-hydroxybutanoate; (R)-2,3-Dihydroxy-3-methylpentanoate; (S)-2-Acetolactate; D-erythro-3-Methylmalate; (R)-3-Hydroxy-3-methyl-2-oxopentanoate

[Modules complete in this genome]
Valine/isoleucine biosynthesis, pyruvate => valine / 2-oxobutanoate => isoleucine (M00019)
Isoleucine biosynthesis, threonine => 2-oxobutanoate => isoleucine (M00570)
Leucine biosynthesis, 2-oxoisovalerate => 2-oxoisocaproate (M00432)

[Related pathways]
Glycine, serine and threonine metabolism; Valine, leucine and isoleucine degradation; Pyruvate metabolism
